A KEGG organism pathway
Organism: Aspergillus fumigatus (Eukaryotes > Fungi > Ascomycetes > Eurotiomycetes)
The steps and any description are KEGG's general ones. This genome's genes are matched to them by orthology.

[Reaction sequence 1]
1. 1-Phosphatidyl-D-myo-inositol => (GlcNAc)1 (Ino-P)1. UDP-N-acetyl-D-glucosamine + 1-Phosphatidyl-D-myo-inositol <=> UDP + G00143 (R05916, EC 2.4.1.198). Catalysed by phosphatidylinositol N-acetylglucosaminyltransferase subunit A: AFUA_1G16950; phosphatidylinositol N-acetylglucosaminyltransferase subunit H: AFUA_3G13360; phosphatidylinositol N-acetylglucosaminyltransferase subunit C: AFUA_3G07170; phosphatidylinositol N-acetylglucosaminyltransferase subunit Q: AFUA_3G09860; phosphatidylinositol N-acetylglucosaminyltransferase subunit P: AFUA_5G01810; dolichol phosphate-mannose biosynthesis regulatory protein: AFUA_1G03020.
2. (GlcNAc)1 (Ino-P)1 => (GlcN)1 (Ino-P)1. G00143 + H2O <=> G00144 + Acetate (R05917, EC 3.5.1.89). Catalysed by N-acetylglucosaminylphosphatidylinositol deacetylase: AFUA_5G12550.
3. (GlcN)1 (Ino-P)1 => (GlcN)1 (Ino(acyl)-P)1. G00144 + Palmitoyl-CoA <=> G00145 + CoA (R05918, EC 2.3.-.-). Catalysed by glucosaminylphosphatidylinositol acyltransferase: AFUA_1G14870.
4. (GlcN)1 (Ino(acyl)-P)1 => (GlcN)1 (Ino(acyl)-P)1 (Man)1. Dolichyl phosphate D-mannose + G00145 <=> Dolichyl phosphate + G00146 (R05919, EC 2.4.1.-). Catalysed by GPI mannosyltransferase 1 subunit M: AFUA_7G01300.
5. (GlcN)1 (Ino(acyl)-P)1 (Man)1 <=> (GlcN)1 (Ino(acyl)-P)1 (Man)2. G00146 + Dolichyl phosphate D-mannose <=> G13128 + Dolichyl phosphate (R12350, EC 2.4.1.-). Catalysed by GPI mannosyltransferase 2: AFUA_1G14140, AFUA_4G11280.
6. (GlcN)1 (Ino(acyl)-P)1 (Man)2 <=> (GlcN)1 (Ino(acyl)-P)1 (Man)2 (EtN)1 (P)1. G13128 + Phosphatidylethanolamine <=> G00148 + 1,2-Diacyl-sn-glycerol (R12351, EC 2.7.-.-). Catalysed by GPI ethanolamine phosphate transferase 1: AFUA_4G03970.
7. (GlcN)1 (Ino(acyl)-P)1 (Man)2 (EtN)1 (P)1 => (GlcN)1 (Ino(acyl)-P)1 (Man)3 (EtN)1 (P)1. Dolichyl phosphate D-mannose + G00148 <=> Dolichyl phosphate + G00149 (R05922, EC 2.4.1.-). Catalysed by GPI mannosyltransferase 3: AFUA_4G09130.
8. (GlcN)1 (Ino(acyl)-P)1 (Man)3 (EtN)1 (P)1 => (GlcN)1 (Ino(acyl)-P)1 (Man)3 (EtN)2 (P)2. Phosphatidylethanolamine + G00149 <=> 1,2-Diacyl-sn-glycerol + G13044 (R08107, EC 2.7.-.-). Catalysed by GPI ethanolamine phosphate transferase 2/3 subunit F: AFUA_2G01070; GPI ethanolamine phosphate transferase 3 subunit O: AFUA_6G04290.
9. (GlcN)1 (Ino(acyl)-P)1 (Man)3 (EtN)2 (P)2 => (GlcN)1 (Ino(acyl)-P)1 (Man)3 (EtN)3 (P)3. Phosphatidylethanolamine + G13044 <=> 1,2-Diacyl-sn-glycerol + G13152 (R12702, EC 2.7.-.-). Catalysed by GPI ethanolamine phosphate transferase 2/3 subunit F: AFUA_2G01070; ethanolamine phosphate transferase 2 subunit G: AFUA_6G05260.

[Reaction sequence 2 (genes listed for only part of it)]
1. C22970 => C22971. C22970 + H2O <=> C22971 + Hexadecanoic acid (R13398, EC 3.-.-.-). Catalysed by GPI inositol-deacylase: AFUA_7G05540.
2. C22971 => C22963. C22971 + H2O <=> C22963 + Ethanolamine phosphate (R13399, EC 3.1.-.-). Catalysed by ethanolamine phosphate phosphodiesterase: AFUA_2G03370, AFUA_2G14580.
3. C22963 => C22964. C22963 + H2O <=> C22964 + Unsaturated fatty acid (R13394, EC 3.1.1.-). Catalysed by post-GPI attachment to proteins factor 3: AFUA_1G06200.
4. C22964 => C22965. Reaction R13396. No gene is listed for this step.

[Further reactions]
* Dolichyl phosphate D-mannose + (GlcN)1 (Ino(acyl)-P)1 (Man)3 (EtN)1 (P)1 => (GlcN)1 (Ino(acyl)-P)1 (Man)4 (EtN)1 (P)1. Dolichyl phosphate D-mannose + G00149 <=> Dolichyl phosphate + G00140 (R07129, EC 2.4.1.-). Catalysed by GPI mannosyltransferase 4: AFUA_5G06050.
* (GlcN)1 (Ino(acyl)-P)1 (Man)4 (EtN)1 (P)1 + Phosphatidylethanolamine => (GlcN)1 (Ino(acyl)-P)1 (Man)4 (EtN)2 (P)2. Phosphatidylethanolamine + G00140 <=> 1,2-Diacyl-sn-glycerol + G00141 (R05923, EC 2.7.-.-). Catalysed by GPI ethanolamine phosphate transferase 2/3 subunit F: AFUA_2G01070; GPI ethanolamine phosphate transferase 3 subunit O: AFUA_6G04290.
* (GlcN)1 (Ino(acyl)-P)1 (Man)4 (EtN)2 (P)2 + Phosphatidylethanolamine => (GlcN)1 (Ino(acyl)-P)1 (Man)4 (EtN)3 (P)3. Phosphatidylethanolamine + G00141 <=> 1,2-Diacyl-sn-glycerol + G00151 (R05924, EC 2.7.-.-). Catalysed by GPI ethanolamine phosphate transferase 2/3 subunit F: AFUA_2G01070; ethanolamine phosphate transferase 2 subunit G: AFUA_6G05260.
* C22972 => Hexadecanoic acid + C22966. C22972 + H2O <=> C22966 + Hexadecanoic acid (R12687, EC 3.-.-.-). Catalysed by GPI inositol-deacylase: AFUA_7G05540.
* C22966 => C22967. C22966 + H2O <=> C22967 + Unsaturated fatty acid (R13395, EC 3.1.1.-). Catalysed by post-GPI attachment to proteins factor 3: AFUA_1G06200.
* Cerotoyl-CoA + C22967 => C22968. C22967 + Cerotoyl-CoA <=> C22968 + CoA (R13397). Catalysed by membrane-bound O-acyltransferase GUP1_2: AFUA_2G05040.
* (GlcN)1 (Man)4 (EtN)1 (P)1 (protein)1 (Cer)1 (Ino-P)1 => (GlcN)1 (Man)5 (EtN)1 (P)1 (protein)1 (Cer)1 (Ino-P)1. GDP-D-mannose + G13356 <=> GDP + G13357 (R13393, EC 2.4.1.-). Catalysed by alpha1,3-mannosyltransferase: AFUA_7G05020.

[Other genes on the map]
* AFUA_1G15130: GPI anchor transamidase [K05290]
* AFUA_3G09740: integral plasma membrane protein [K27881]
* AFUA_4G08200: GPI transamidase component PIG-U [K05293]
* AFUA_6G07180: GPI transamidase component PIG-S [K05291]
* AFUA_6G09020: GPI transamidase component Gpi16 [K05292]
* AFUA_6G12760: GPI transamidase component (GAA1) [K05289]

[Compounds on the reference map, across all species]
Palmitoyl-CoA; Hexadecanoic acid; Ethanolamine phosphate; Phosphatidylethanolamine; Stearoyl-CoA; 1-Phosphatidyl-D-myo-inositol; Cerotoyl-CoA; C22963; C22964; C22965; C22966; C22967; C22968; C22970; C22971; C22972; (GlcN)1 (Ino(acyl)-P)1 (Man)4 (EtN)1 (P)1; (GlcN)1 (Ino(acyl)-P)1 (Man)4 (EtN)2 (P)2; (GlcN)1 (Ino(acyl)-P)1 (Man)4 (EtN)3 (P)3 (protein)1; (GlcNAc)1 (Ino-P)1; (GlcN)1 (Ino-P)1; (GlcN)1 (Ino(acyl)-P)1; (GlcN)1 (Ino(acyl)-P)1 (Man)1; (GlcN)1 (Ino(acyl)-P)1 (Man)2 (EtN)1 (P)1; (GlcN)1 (Ino(acyl)-P)1 (Man)3 (EtN)1 (P)1; (GlcN)1 (Ino(acyl)-P)1 (Man)4 (EtN)3 (P)3; UDP-N-acetyl-D-glucosamine; Dolichyl phosphate D-mannose; 6-(alpha-D-glucosaminyl)-1D-myo-inositol; (GlcN)1 (Ino(acyl)-P)1 (Man)3 (EtN)2 (P)2; (GlcN)1 (Man)3 (EtN)2 (P)2 (protein)1 (Ino-P)1; (GlcN)1 (Ino(acyl)-P)1 (Man)2; (GlcN)1 (Ino(acyl)-P)1 (Man)3 (EtN)3 (P)3 (protein)1; (GlcN)1 (Man)3 (EtN)3 (P)3 (protein)1 (Ino-P)1; (GlcN)1 (Ino(acyl)-P)1 (Man)3 (EtN)3 (P)3; (GalNAc)1 (GlcN)1 (Man)3 (EtN)2 (P)2 (protein)1 (Ino-P)1; (Gal)1 (GalNAc)1 (GlcN)1 (Man)3 (EtN)2 (P)2 (protein)1 (Ino-P)1; (Gal)1 (GalNAc)1 (GlcN)1 (Man)3 (Neu5Ac)1 (EtN)2 (P)2 (protein)1 (Ino-P)1; (GlcN)1 (Man)4 (EtN)3 (P)3 (protein)1 (Ino-P)1; (GlcN)1 (Man)4 (EtN)3 (P)3 (protein)1 (Cer)1 (Ino-P)1; (GlcN)1 (Man)4 (EtN)2 (P)2 (protein)1 (Cer)1 (Ino-P)1; (GlcN)1 (Man)4 (EtN)1 (P)1 (protein)1 (Cer)1 (Ino-P)1; (GlcN)1 (Man)5 (EtN)1 (P)1 (protein)1 (Cer)1 (Ino-P)1; (GlcN)1 (Man)4 (EtN)2 (P)2 (protein)1 (Ino-P)1; (GlcN)1 (Man)4 (EtN)1 (P)1 (protein)1 (Ino-P)1

Name of this pathway: Glycosylphosphatidylinositol (GPI)-anchor biosynthesis - Aspergillus fumigatus
KEGG pathway afm00563
Class: Metabolism > Glycan biosynthesis and metabolism

Cell surface proteins can be attached to the cell membrane via the glycolipid structure called glycosylphosphatidylinositol (GPI) anchor. Hundreds of GPI-anchored proteins have been identified in many eukaryotes ranging from protozoa and fungi to mammals. All protein-linked GPI anchors share a common core structure, characterized by the substructure Man (a1-4) GlcN (a1-6) myo-inositol-1P-lipid. Biosynthesis of GPI anchors proceeds in three stages: (i) preassembly of a GPI precursor in the ER membrane, (ii) attachment of the GPI to the C-terminus of a newly synthesized protein in the lumen of the ER, and (iii) lipid remodeling and/or carbohydrate side-chain modifications in the ER and the Golgi. Defects of GPI anchor biosynthesis gene result in a genetic disorder, paroxysmal nocturnal hemoglobinuria.

[Related pathways]
* N-Glycan biosynthesis; Glycerophospholipid metabolism
